IMP biosynthesis via salvage pathway in Desulfotruncus arcticus DSM 17038

Class: Purine metabolism. Proteins placed by automatic annotation (unreviewed entries).

Sub-pathway: IMP from hypoxanthine
Step 1 of 1: hypoxanthine phosphoribosyltransferase (EC 2.4.2.8). Genes: SAMN05660649_00235 (A0A1I2MXY0)
  GMP + diphosphate = guanine + 5-phospho-alpha-D-ribose 1-diphosphate [RHEA:25424]
  IMP + diphosphate = hypoxanthine + 5-phospho-alpha-D-ribose 1-diphosphate [RHEA:17973]
